# RNA processing > RNA surveillance > exosome complex > EXO9 core complex > component CSL4

Organism: Punica granatum
Source: MapMan bin assignment (PLAZA 5.0)

Genes assigned to this bin (1):
- PGR142G2101

Identifier: 16.4.1.1.8
Parent bin: RNA processing > RNA surveillance > exosome complex > EXO9 core complex
